Pathway: Lipoic acid metabolism - Piscinibacterium candidicorallinum
KEGG pathway pcaz00785
Organism: Piscinibacterium candidicorallinum (Prokaryotes > Bacteria > Betaproteobacteria > Piscinibacterium)
The steps and any description are KEGG's general ones. This genome's genes are matched to them by orthology.
Only part of this genome's gene assignments is listed here.
Class: Metabolism > Metabolism of cofactors and vitamins

## Pyruvate oxidation, pyruvate => acetyl-CoA (module M00307, complete in this genome)
1. Pyruvate + Thiamin diphosphate => 2-(alpha-Hydroxyethyl)thiamine diphosphate. Pyruvate + Thiamin diphosphate <=> 2-(alpha-Hydroxyethyl)thiamine diphosphate + CO2 (R00014, EC 1.2.4.1). Catalysed by pyruvate dehydrogenase E1 component: mdeB (ACMDW7_04775), aceE (ACMDW7_09915).
2. 2-(alpha-Hydroxyethyl)thiamine diphosphate + Enzyme N6-(lipoyl)lysine <=> [Dihydrolipoyllysine-residue acetyltransferase] S-acetyldihydrolipoyllysine + Thiamin diphosphate (R03270, EC 1.2.4.1). Catalysed by pyruvate dehydrogenase E1 component: mdeB, aceE.
3. [Dihydrolipoyllysine-residue acetyltransferase] S-acetyldihydrolipoyllysine => Acetyl-CoA + Enzyme N6-(dihydrolipoyl)lysine. Acetyl-CoA + Enzyme N6-(dihydrolipoyl)lysine <=> CoA + [Dihydrolipoyllysine-residue acetyltransferase] S-acetyldihydrolipoyllysine (R02569, EC 2.3.1.12). Catalysed by pyruvate dehydrogenase E2 component (dihydrolipoyllysine-residue acetyltransferase): aceF (ACMDW7_09910).
Alternative to steps 1-3: Pyruvate => Acetyl-CoA. Pyruvate + CoA + NAD+ <=> Acetyl-CoA + CO2 + NADH + H+ (R00209, EC 1.2.1.104). Catalysed by pyruvate dehydrogenase E1 component: mdeB, aceE; dihydrolipoyl dehydrogenase: lpdA (ACMDW7_07345), lpdA (ACMDW7_09900); pyruvate dehydrogenase E2 component (dihydrolipoyllysine-residue acetyltransferase): aceF.
4. Enzyme N6-(dihydrolipoyl)lysine <=> Enzyme N6-(lipoyl)lysine. Enzyme N6-(dihydrolipoyl)lysine + NAD+ <=> Enzyme N6-(lipoyl)lysine + NADH + H+ (R07618, EC 1.8.1.4). Catalysed by dihydrolipoyl dehydrogenase: lpdA.

## Lipoic acid biosynthesis, plants and bacteria, octanoyl-ACP => dihydrolipoyl-E2/H (module M00881, complete in this genome)
1. Octanoyl-[acp] => [Lipoyl-carrier protein E2]-N6-octanoyl-L-lysine. Octanoyl-[acp] + Lipoyl-carrier protein E2 <=> [Lipoyl-carrier protein E2]-N6-octanoyl-L-lysine + Acyl-carrier protein (R12427, EC 2.3.1.181). Catalysed by lipoyl(octanoyl) transferase: lipB (ACMDW7_16670).
2. [Lipoyl-carrier protein E2]-N6-octanoyl-L-lysine => Enzyme N6-(dihydrolipoyl)lysine. [Lipoyl-carrier protein E2]-N6-octanoyl-L-lysine + [Fe-S] cluster scaffold protein carrying a [4Fe-4S]2+ cluster + 2 S-Adenosyl-L-methionine + 2 Reduced [2Fe-2S] ferredoxin + 8 H+ <=> Enzyme N6-(dihydrolipoyl)lysine + [Fe-S] cluster scaffold protein + 2 Hydrogen sulfide + 4 Fe2+ + 2 L-Methionine + 2 5'-Deoxyadenosine + 2 Oxidized [2Fe-2S] ferredoxin (R12423, EC 2.8.1.8). Catalysed by lipoyl synthase: lipA (ACMDW7_16665).
3. From the substrate of step 1: Octanoyl-[acp] => [Glycine cleavage system H]-N6-octanoyl-L-lysine. Octanoyl-[acp] + Glycine cleavage system H <=> [Glycine cleavage system H]-N6-octanoyl-L-lysine + Acyl-carrier protein (R12428, EC 2.3.1.181). Catalysed by lipoyl(octanoyl) transferase: lipB.
4. [Glycine cleavage system H]-N6-octanoyl-L-lysine => Dihydrolipoylprotein. [Glycine cleavage system H]-N6-octanoyl-L-lysine + [Fe-S] cluster scaffold protein carrying a [4Fe-4S]2+ cluster + 2 S-Adenosyl-L-methionine + 2 Reduced [2Fe-2S] ferredoxin + 8 H+ <=> Dihydrolipoylprotein + [Fe-S] cluster scaffold protein + 2 Hydrogen sulfide + 4 Fe2+ + 2 L-Methionine + 2 5'-Deoxyadenosine + 2 Oxidized [2Fe-2S] ferredoxin (R12424, EC 2.8.1.8). Catalysed by lipoyl synthase: lipA.

## Glycine cleavage system (module M00621, complete in this genome)
1. Glycine + Lipoylprotein <=> [Protein]-S8-aminomethyldihydrolipoyllysine + CO2 (R03425, EC 1.4.4.2). Catalysed by glycine cleavage system P protein (glycine dehydrogenase): gcvP (ACMDW7_13750).
2. [Protein]-S8-aminomethyldihydrolipoyllysine + Tetrahydrofolate <=> Dihydrolipoylprotein + 5,10-Methylenetetrahydrofolate + Ammonia (R04125, EC 2.1.2.10). Catalysed by glycine cleavage system T protein (aminomethyltransferase): gcvT (ACMDW7_13760).
3. Dihydrolipoylprotein <=> Lipoylprotein. Dihydrolipoylprotein + NAD+ <=> Lipoylprotein + NADH + H+ (R03815, EC 1.8.1.4). Catalysed by dihydrolipoyl dehydrogenase: lpdA.
4. From the substrate of step 2: Glycine + Tetrahydrofolate => Ammonia + 5,10-Methylenetetrahydrofolate. Glycine + Tetrahydrofolate + NAD+ <=> 5,10-Methylenetetrahydrofolate + Ammonia + CO2 + NADH + H+ (R01221, EC 1.4.1.27). Catalysed by glycine cleavage system P protein (glycine dehydrogenase): gcvP; dihydrolipoyl dehydrogenase: lpdA; glycine cleavage system T protein (aminomethyltransferase): gcvT; glycine cleavage system H protein: gcvH (ACMDW7_13755).

## Further reactions
[Dihydrolipoyllysine-residue succinyltransferase] S-glutaryldihydrolipoyllysine => Enzyme N6-(dihydrolipoyl)lysine + Glutaryl-CoA. Glutaryl-CoA + Enzyme N6-(dihydrolipoyl)lysine <=> CoA + [Dihydrolipoyllysine-residue succinyltransferase] S-glutaryldihydrolipoyllysine (R02571, EC 2.3.1.61). Catalysed by 2-oxoglutarate dehydrogenase E2 component (dihydrolipoamide succinyltransferase): odhB (ACMDW7_07340).
[Dihydrolipoyllysine-residue succinyltransferase] S-succinyldihydrolipoyllysine => Succinyl-CoA + Enzyme N6-(dihydrolipoyl)lysine. Succinyl-CoA + Enzyme N6-(dihydrolipoyl)lysine <=> CoA + [Dihydrolipoyllysine-residue succinyltransferase] S-succinyldihydrolipoyllysine (R02570, EC 2.3.1.61). Catalysed by 2-oxoglutarate dehydrogenase E2 component (dihydrolipoamide succinyltransferase): odhB.

## Modules complete in this genome
Glycine cleavage system (M00621)
Pyruvate oxidation, pyruvate => acetyl-CoA (M00307)
Lipoic acid biosynthesis, plants and bacteria, octanoyl-ACP => dihydrolipoyl-E2/H (M00881)
